MapMan bin: RNA processing > pre-mRNA splicing > U2-type-intron-specific major spliceosome > U2 small nuclear ribonucleoprotein particle (snRNP) > pre-mRNA splicing factor (PHF5)
Species: Salvia bowleyana
Database: MapMan bin assignment (PLAZA 5.0)
Identifier: 16.2.1.2.5
Parent bin: RNA processing > pre-mRNA splicing > U2-type-intron-specific major spliceosome > U2 small nuclear ribonucleoprotein particle (snRNP)

Genes assigned to this bin (2):
- SalBow6G0627
- SalBow4G0360
